glycolysis I (from glucose 6-phosphate)

Organism: Micromonas pusilla CCMP1545
Source: MpusillaCyc enzyme list, placed on PMN pathways by enzyme name (computationally predicted pathway/genome database)

Steps:
1. an [HPr protein]-Nπ-phospho-L-histidine [in] + D-glucopyranose [out] => D-glucopyranose 6-phosphate [in] + an [HPr]-L-histidine [in] (EC 2.7.1.199; TRANS-RXN-157; location: inner membrane (sensu Gram-negative Bacteria))
   no enzyme is linked to this step in the database
2. α-D-glucose 6-phosphate <=> β-D-fructofuranose 6-phosphate (EC 5.3.1.9; PGLUCISOM-RXN)
   enzyme: glucose-6-phosphate isomerase, encoded by GENEWISE1.C_10_T20313
3. ATP + β-D-fructofuranose 6-phosphate => H+ + ADP + β-D-fructofuranose 1,6-bisphosphate (EC 2.7.1.11; 6PFRUCTPHOS-RXN)
   enzyme: 6-phosphofructokinase, encoded by E_GW1.18.144.1, FGENESH2_KG.C_10140, MICPUC2.EUGENE.0000150160
4. β-D-fructofuranose 1,6-bisphosphate <=> glycerone phosphate + D-glyceraldehyde 3-phosphate (EC 4.1.2.13; F16ALDOLASE-RXN)
   enzyme: fructose-bisphosphate aldolase, encoded by PM.C_60247, FGENESH2_KG.C_10139, GENEMARK1.C_180071
5. glycerone phosphate <=> D-glyceraldehyde 3-phosphate (EC 5.3.1.1; TRIOSEPISOMERIZATION-RXN)
   enzyme: triose-phosphate isomerase, encoded by MICPUC2.EUGENE.0000030928, GENEWISE1PLUS.C_8_T10019, MICPUC2.PG.C_30008
6. D-glyceraldehyde 3-phosphate + phosphate + NAD+ <=> H+ + 3-phospho-D-glyceroyl phosphate + NADH (EC 1.2.1.12; GAPOXNPHOSPHN-RXN)
   enzyme: glyceraldehyde-3-phosphate dehydrogenase, encoded by MICPUC2.GENEWISE1.C_60498, MICPUC2.EUGENE.0000170090, MICPUC2.GW1.6.233.1, MICPUC2.KG.C_180001, MICPUC2.KG.C_10051, MICPUC2.GENEWISE1.C_20910
   follows step 4
7. 3-phospho-D-glyceroyl phosphate + ADP <=> 3-phospho-D-glycerate + ATP (EC 2.7.2.3; PHOSGLYPHOS-RXN)
   enzyme: phosphoglycerate kinase, encoded by E_GW1.6.204.1
8. 3-phospho-D-glycerate <=> 2-phospho-D-glycerate (EC 5.4.2.11; RXN-15513)
   enzyme: phosphoglycerate mutase, encoded by MICPUC2.PG.C_SCAFFOLD_11000190
9. 2-phospho-D-glycerate <=> phosphoenolpyruvate + H2O (EC 4.2.1.11; 2PGADEHYDRAT-RXN)
   enzyme: enolase, gene not recorded
10. H+ + phosphoenolpyruvate + ADP => pyruvate + ATP (EC 2.7.1.40; PEPDEPHOS-RXN)
   enzyme: pyruvate kinase, encoded by MICPUC2.E_GW1.4.209.1, FGENESH2_KG.C_40007, MICPUC2.PG.C_SCAFFOLD_5000163, MICPUC2.EUGENE.0000010146, GENEWISE1.C_9_T10131, MICPUC2.E_GW1.9.170.1, MICPUC2.E_GW1.9.153.1

Alternative and reverse reactions (not steps of the forward route):
- reverse (gluconeogenic) reaction: β-D-fructofuranose 1,6-bisphosphate + H2O => β-D-fructofuranose 6-phosphate + phosphate (EC 3.1.3.11; F16BDEPHOS-RXN; location: periplasm (sensu Gram-negative Bacteria), cytosol)
   enzyme: fructose-1,6-bisphosphatase, encoded by MICPUC2.E_GW1.1.673.1, MICPUC2.PM.C_SCAFFOLD_1000083, MICPUC2.PG.C_150154, MICPUC2.E_GW1.3.516.1, MICPUC2.EUGENE.0000150209, MICPUC2.E_GW1.2.347.1
- reverse (gluconeogenic) reaction: H2O + pyruvate + ATP <=> 2 H+ + phosphate + phosphoenolpyruvate + AMP (EC 2.7.9.2; PEPSYNTH-RXN)
   no enzyme is linked to this step in the database
- alternative to step 8: 3-phospho-D-glycerate <=> 2-phospho-D-glycerate (EC 5.4.2.12; 3PGAREARR-RXN)
   enzyme: 2,3-bisphosphoglycerate-independent phosphoglycerate mutase, encoded by GENEWISE1PLUS.C_5_T20349

Genes (32): MICPUC2.E_GW1.1.673.1, MICPUC2.PM.C_SCAFFOLD_1000083, MICPUC2.PG.C_150154, MICPUC2.E_GW1.3.516.1, MICPUC2.EUGENE.0000150209, MICPUC2.E_GW1.2.347.1, GENEWISE1.C_10_T20313, E_GW1.18.144.1, FGENESH2_KG.C_10140, MICPUC2.EUGENE.0000150160, PM.C_60247, FGENESH2_KG.C_10139, GENEMARK1.C_180071, MICPUC2.EUGENE.0000030928, GENEWISE1PLUS.C_8_T10019, MICPUC2.PG.C_30008, MICPUC2.GENEWISE1.C_60498, MICPUC2.EUGENE.0000170090, MICPUC2.GW1.6.233.1, MICPUC2.KG.C_180001, MICPUC2.KG.C_10051, MICPUC2.GENEWISE1.C_20910, E_GW1.6.204.1, MICPUC2.PG.C_SCAFFOLD_11000190, GENEWISE1PLUS.C_5_T20349, MICPUC2.E_GW1.4.209.1, FGENESH2_KG.C_40007, MICPUC2.PG.C_SCAFFOLD_5000163, MICPUC2.EUGENE.0000010146, GENEWISE1.C_9_T10131, MICPUC2.E_GW1.9.170.1, MICPUC2.E_GW1.9.153.1

Identifier: GLYCOLYSIS
Synonyms: Embden-Meyerhof pathway; Embden-Meyerhof-Parnas pathway; EMP pathway; glycolysis (plastidic)
Pathway class: Glycolysis
Linked pathways: pyruvate -> pyruvate decarboxylation to acetyl CoA -> Amino Acid Biosynthesis; 3-phospho-D-glycerate -> L-serine biosynthesis I; β-D-fructofuranose 6-phosphate -> D-allose degradation -> D-mannose degradation -> D-sorbitol degradation II
Evidence in the reference record: experimental

Summary (from the reference record of this pathway):
General Information: The glycolysis pathway represented here is also known as the 'Embden-Meyerhof-Parnas pathway'. First identified in yeast cells and mammalian tissue, it is now also seen as the 'central' metabolic pathway in plants, and can be found, if at least in part, in all organisms. Glycolysis has evolved as a catabolic anaerobic pathway that fulfills two essential functions: i) it oxidizes hexoses to generate ATP, reductants and pyruvate, and ii) it is an amphibolic pathway (pathway that involves both catabolism and anabolism) because it can reversibly produce hexoses from various low-molecular weight molecules. The ultimate purpose of the pathway is to convert carbon in its reduced form in storage carbohydrates (e.g. glycogen, starch and simpler carbohydrates such as sucrose, D-glucose and D-galactose). In plants, glycolysis is the predominant pathway fueling respiration (see TCA cycle II (plants and fungi)) because, unlike animal mitochondria, plant mitochondria rarely respire fatty acids. In plants, this pathway occurs in two different subcellular locations: the cytosol and plastids, which are the sites of sucrose degradation III (sucrose invertase) and starch degradation I, respectively. Whereas the plastidic glycolysis pathway (this pathway) is identical to the conventional microbial glycolysis, the cytosolic pathway (see glycolysis IV (plant cytosol)) is slightly modified. These pathways can interact with one another though the action of highly selective transporters present in the inner plastid envelope. In chloroplasts in the dark, as well as in plastids of non-photosynthetic tissues, the primary function of glycolysis I (from glucose 6-phosphate) is the degradation of starch to generate carbon skeletons, reductants and ATP for anabolic pathways such as that of fatty acid biosynthesis initiation I via pyruvate decarboxylation to acetyl CoA. In the cytosol, the same products are generated from the degradation of sucrose via glycolysis IV (plant cytosol). In developing oil seeds, phosphoenoylpyruvate derived from glycolysis IV (plant cytosol) is transported from the cytosol to plastids, where it is further converted to pyruvate then acetyl-CoA to fuel fatty acid and oil biosynthesis[PMID 17892448, 17557808]. The pathway starts with β-D-glucose 6-phosphate, which is made available from a variety of sources (in the plant plastids, it results from starch degradation I). The first committed step of glycolysis is the reversible conversion of β-D-glucose 6-phosphate into β-D-fructofuranose 6-phosphate by an hexose phosphate isomerase, which changes the pyranose configuration of glucose into the furanose configuration of fructose. The second step is catalyzed by a phosphofructokinase in the presence of ATP; this step is irreversible (in the cytosol of plants, see sucrose degradation III (sucrose invertase), an alternative enzyme uses diphosphate instead of ATP). The third step is catalyzed by an aldolase which cleaves fructose 1,6-bisphosphate into interconvertable (they are keto-enol tautomers) two three-carbon fragments: D-glyceraldehyde 3-phosphate and dihydroxyacetone phosphate. The interconversion of these tautomers is facilitated by a triose phosphate isomerase. The following reaction, which adds one phosphate residue to D-glyceraldehyde 3-phosphate to form 1,3-bisphospho-D-glycerate, is freely reversible and requires NAD+ and phosphate. The next step releases one molecule of ATP during the conversion of 1,3-bisphospho-D-glycerate into 3-phospho-D-glycerate by a Mg2+-dependent glyceraldehyde-3-phosphate kinase. The next step requires little energy change and leads to the reversible transfer of a phosphate group from the 3- to the 2-hydroxyl group of glycerate, leading to the formation of 2-phospho-D-glycerate. The removal of a molecule of water by an enolase in the presence of Mg2+ converts 2-phospho-D-glycerate into phosphoenolpyruvate (PEP). The final step of glycolysis involves the ketolization of PEP to pyruvate by a pyruvate kinase, leading to the release of a molecule of ATP. Note on the sucrose-starch relationship: Sucrose and starch biosyntheses are compartmentalized. Sucrose is synthesized in the cytosol, whereas starch is produced in the plastids. The two metabolic route intersect however at the level of 3-phospho-D-glycerate, which can be translocated across the chloroplast membrane via a 3PGA/Pi translocator.
